Phenylalanine, tyrosine and tryptophan biosynthesis - Streptomyces cyaneofuscatus
KEGG pathway scye00400
Organism: Streptomyces cyaneofuscatus (Prokaryotes > Bacteria > Actinomycetota > Streptomyces)
The steps and any description are KEGG's general ones. This genome's genes are matched to them by orthology.
Class: Metabolism > Amino acid metabolism

[Shikimate pathway, phosphoenolpyruvate + erythrose-4P => chorismate (module M00022, partly present)]
1) Phosphoenolpyruvate + D-Erythrose 4-phosphate => 2-Dehydro-3-deoxy-D-arabino-heptonate 7-phosphate. Phosphoenolpyruvate + D-Erythrose 4-phosphate + H2O <=> 2-Dehydro-3-deoxy-D-arabino-heptonate 7-phosphate + Orthophosphate (R01826, EC 2.5.1.54). Catalysed by 3-deoxy-7-phosphoheptulonate synthase: R2B67_04360, R2B67_27935.
2) 2-Dehydro-3-deoxy-D-arabino-heptonate 7-phosphate => 3-Dehydroquinate. 2-Dehydro-3-deoxy-D-arabino-heptonate 7-phosphate <=> 3-Dehydroquinate + Orthophosphate (R03083, EC 4.2.3.4). Catalysed by shikimate kinase / 3-dehydroquinate synthase: aroB (R2B67_31225).
3) 3-Dehydroquinate <=> 3-Dehydroshikimate. 3-Dehydroquinate <=> 3-Dehydroshikimate + H2O (R03084, EC 4.2.1.10). Catalysed by 3-dehydroquinate dehydratase II: aroQ (R2B67_31230).
4) 3-Dehydroshikimate <=> Shikimate. Reaction R02413. No gene is listed for this step.
5) Shikimate => Shikimate 3-phosphate. ATP + Shikimate <=> ADP + Shikimate 3-phosphate (R02412, EC 2.7.1.71). Catalysed by shikimate kinase / 3-dehydroquinate synthase: aroB.
6) Shikimate 3-phosphate <=> 5-O-(1-Carboxyvinyl)-3-phosphoshikimate. Phosphoenolpyruvate + Shikimate 3-phosphate <=> Orthophosphate + 5-O-(1-Carboxyvinyl)-3-phosphoshikimate (R03460, EC 2.5.1.19). Catalysed by 3-phosphoshikimate 1-carboxyvinyltransferase: aroA (R2B67_04385), aroA (R2B67_10580).
7) 5-O-(1-Carboxyvinyl)-3-phosphoshikimate => Chorismate. 5-O-(1-Carboxyvinyl)-3-phosphoshikimate <=> Chorismate + Orthophosphate (R01714, EC 4.2.3.5). Catalysed by chorismate synthase: aroC (R2B67_31220).

[Tryptophan biosynthesis, chorismate => tryptophan (module M00023, partly present)]
1) Chorismate => Anthranilate. Chorismate + Ammonia <=> Anthranilate + Pyruvate + H2O (R00985, EC 4.1.3.27). Catalysed by anthranilate synthase component I: R2B67_28325. Alternatively: Chorismate + L-Glutamine <=> Anthranilate + Pyruvate + L-Glutamate (R00986, EC 4.1.3.27). Catalysed by anthranilate synthase component I: R2B67_28325.
2) Anthranilate <=> N-(5-Phospho-D-ribosyl)anthranilate. N-(5-Phospho-D-ribosyl)anthranilate + Diphosphate <=> Anthranilate + 5-Phospho-alpha-D-ribose 1-diphosphate (R01073, EC 2.4.2.18). Catalysed by anthranilate phosphoribosyltransferase: trpD (R2B67_27810).
3) N-(5-Phospho-D-ribosyl)anthranilate <=> 1-(2-Carboxyphenylamino)-1-deoxy-D-ribulose 5-phosphate (R03509, EC 5.3.1.24). Catalysed by phosphoribosyl isomerase A: priA (R2B67_28285).
4) 1-(2-Carboxyphenylamino)-1-deoxy-D-ribulose 5-phosphate <=> Indoleglycerol phosphate. 1-(2-Carboxyphenylamino)-1-deoxy-D-ribulose 5-phosphate <=> Indoleglycerol phosphate + CO2 + H2O (R03508, EC 4.1.1.48). Catalysed by indole-3-glycerol phosphate synthase: trpC (R2B67_28345).
5) Indoleglycerol phosphate <=> L-Tryptophan. L-Serine + Indoleglycerol phosphate <=> L-Tryptophan + D-Glyceraldehyde 3-phosphate + H2O (R02722, EC 4.2.1.20). Catalysed by tryptophan synthase alpha chain: trpA (R2B67_28360); tryptophan synthase beta chain: trpB (R2B67_28355); tryptophan synthase beta chain: R2B67_11970.

[Phenylalanine biosynthesis, chorismate => phenylpyruvate => phenylalanine (module M00024, partly present)]
1) Chorismate <=> Prephenate (R01715, EC 5.4.99.5). Catalysed by chorismate mutase: R2B67_28535; chorismate mutase: R2B67_12975; chorismate mutase: aroH (R2B67_29765).
2) Prephenate => Phenylpyruvate. Prephenate <=> Phenylpyruvate + H2O + CO2 (R01373, EC 4.2.1.51). Catalysed by prephenate dehydratase: pheA (R2B67_17550).
3) Phenylpyruvate <=> L-Phenylalanine. L-Phenylalanine + 2-Oxoglutarate <=> Phenylpyruvate + L-Glutamate (R00694, EC 2.6.1.1, 2.6.1.9). Catalysed by aspartate aminotransferase: R2B67_13570; histidinol-phosphate aminotransferase: hisC (R2B67_17640), R2B67_28265, cobC (R2B67_29215).

[Tyrosine biosynthesis, chorismate => HPP => tyrosine (module M00025, partly present)]
1) Chorismate <=> Prephenate. Reaction R01715 (R2B67_28535, R2B67_12975, aroH), as in step 1 of module M00024.
2) Prephenate <=> 3-(4-Hydroxyphenyl)pyruvate. Prephenate + NAD+ <=> 3-(4-Hydroxyphenyl)pyruvate + CO2 + NADH + H+ (R01728, EC 1.3.1.12). Catalysed by prephenate dehydrogenase: R2B67_29770.
3) 3-(4-Hydroxyphenyl)pyruvate <=> L-Tyrosine. L-Tyrosine + 2-Oxoglutarate <=> 3-(4-Hydroxyphenyl)pyruvate + L-Glutamate (R00734, EC 2.6.1.1, 2.6.1.9). Catalysed by aspartate aminotransferase: R2B67_13570; histidinol-phosphate aminotransferase: hisC, R2B67_28265, cobC.

[Further reactions]
* L-Arogenate => L-Phenylalanine. L-Arogenate <=> L-Phenylalanine + H2O + CO2 (R00691, EC 4.2.1.51). Catalysed by prephenate dehydratase: pheA.
* Indoleglycerol phosphate <=> Indole. Indoleglycerol phosphate <=> Indole + D-Glyceraldehyde 3-phosphate (R02340, EC 4.2.1.20). Catalysed by tryptophan synthase alpha chain: trpA; tryptophan synthase beta chain: trpB; tryptophan synthase beta chain: R2B67_11970.
* Indole => L-Tryptophan. L-Serine + Indole <=> L-Tryptophan + H2O (R00674, EC 4.2.1.20). Catalysed by tryptophan synthase alpha chain: trpA; tryptophan synthase beta chain: trpB; tryptophan synthase beta chain: R2B67_11970.
